Transport, periplasmatic in Citrobacter amalonaticus YG6 (part 1 of 2)
Subsystem of AGORA2 Citrobacter amalonaticus YG6, a genome-scale metabolic model of Citrobacter amalonaticus YG6, version 2.01. It holds 389 reactions.

1. (S)-propane-1,2-diol diffusion extracellular to periplasm (12PPD_Stex)
   (S)-propane-1,2-diol [extracellular space] <-> (S)-propane-1,2-diol [periplasm]

2. S-Propane-1,2-diol facilitated transport, periplasmatic (12PPDtpp)
   (S)-propane-1,2-diol [periplasm] <-> (S)-propane-1,2-diol [cytosol]

3. meso-2,6-Diaminoheptanedioate diffusion extracellular to periplasm (26DAP_Mtex)
   meso-2,6-Diaminoheptanedioate [extracellular space] <-> meso-2,6-Diaminoheptanedioate [periplasm]

4. meso-2,6-Diaminoheptanedioate transport via proton symport, reversible, periplasmatic (26DAPt2rpp)
   meso-2,6-Diaminoheptanedioate [periplasm] + H+ [periplasm] <-> meso-2,6-Diaminoheptanedioate [cytosol] + H+ [cytosol]

5. 2-Dehydro-3-deoxy-D-gluconate diffusion extracellular to periplasm (2DDGLCNtex)
   2-Dehydro-3-deoxy-D-gluconate [extracellular space] <-> 2-Dehydro-3-deoxy-D-gluconate [periplasm]

6. 2-dehydro-3-deoxy-D-gluconate transport via proton symport, reversible, periplasmatic (DDGLCNt2rpp)
   2-Dehydro-3-deoxy-D-gluconate [periplasm] + H+ [periplasm] <-> 2-Dehydro-3-deoxy-D-gluconate [cytosol] + H+ [cytosol]

7. 4-Aminobutanoate diffusion extracellular to periplasm (4ABUTtex)
   4-Aminobutanoate [extracellular space] <-> 4-Aminobutanoate [periplasm]

8. Transport of 4-Aminobutyrate  via Proton Symport, Reversible, periplasmatic (ABUTt2rpp)
   4-Aminobutanoate [periplasm] + H+ [periplasm] <-> 4-Aminobutanoate [cytosol] + H+ [cytosol]

9. acetoacetate diffusion extracellular to periplasm (ACACtex)
   Acetoacetate [extracellular space] <-> Acetoacetate [periplasm]

10. Acetoacetate Transport via Proton Symport, periplasmatic (ACACt2pp)
   Acetoacetate [periplasm] + H+ [periplasm] <-> Acetoacetate [cytosol] + H+ [cytosol]

11. acetaldehyde diffusion extracellular to periplasm (ACALDtex)
   Acetaldehyde [extracellular space] <-> Acetaldehyde [periplasm]

12. Acetaldehyde Reversible Transport, periplasmatic (ACALDtpp)
   Acetaldehyde [periplasm] <-> Acetaldehyde [cytosol]

13. N-acetyl-D-glucosamine diffusion extracellular to periplasm (ACGAMtex)
   N-acetyl-D-glucosamine [extracellular space] <-> N-acetyl-D-glucosamine [periplasm]

14. N-acetylglucosamine transport via proton symport irreversible, periplasmatic (ACGAMt2pp)
   N-acetyl-D-glucosamine [periplasm] + H+ [periplasm] -> N-acetyl-D-glucosamine [cytosol] + H+ [cytosol]

15. N-Acetyl-D-glucosamine transport via PEP:Pyr PTS, periplasmatic (ACGAptspp)
   N-acetyl-D-glucosamine [periplasm] + Phosphoenolpyruvate [cytosol] -> N-acetyl-D-glucosamine 6-phosphate(2-) [cytosol] + Pyruvate [cytosol]

16. Transport of Pyruvate Reversible via Proton Symport, periplasmatic (PYRt2rpp)
   H+ [periplasm] + Pyruvate [periplasm] <-> H+ [cytosol] + Pyruvate [cytosol]

17. acetate diffusion extracellular to periplasm (ACtex)
   Acetate [extracellular space] <-> Acetate [periplasm]

18. acetate transporter, periplasmatic (ACtrpp)
   Acetate [periplasm] <-> Acetate [cytosol]

19. Adenine diffusion extracellular to periplasm (ADEtex)
   Adenine [extracellular space] <-> Adenine [periplasm]

20. Adenosine diffusion extracellular to periplasm (ADNtex)
   Adenosine [extracellular space] <-> Adenosine [periplasm]

21. Adenosine Transport Cnt3, periplasmatic (ADNCNT3tcpp)
   Adenosine [periplasm] + H+ [periplasm] <-> Adenosine [cytosol] + H+ [cytosol]

22. Adenosylcobalamin diffusion extracellular to periplasm (ADOCBLtex)
   Adenosylcobalamin [extracellular space] <-> Adenosylcobalamin [periplasm]

23. Adenosylcobalamin transport via ABC system, periplasmatic (ADOCBLabcpp)
   Adenosylcobalamin [periplasm] + ATP [cytosol] + H2O [cytosol] -> Adenosylcobalamin [cytosol] + ADP [cytosol] + H+ [cytosol] + phosphate [cytosol]

24. 2-Oxoglutarate diffusion extracellular to periplasm (AKGtex)
   2-Oxoglutarate [extracellular space] <-> 2-Oxoglutarate [periplasm]

25. 2-oxoglutarate reversible transport via symport, periplasmatic (AKGt2rpp)
   2-Oxoglutarate [periplasm] + H+ [periplasm] <-> 2-Oxoglutarate [cytosol] + H+ [cytosol]

26. L-alanyl-L-aspartate diffusion extracellular to periplasm (ALAASPtex)
   L-alanyl-L-aspartate [extracellular space] <-> L-alanyl-L-aspartate [periplasm]

27. L-alanyl-L-aspartate transport via ABC system, periplasmatic (ALAASPabcpp)
   L-alanyl-L-aspartate [periplasm] + ATP [cytosol] + H2O [cytosol] -> ADP [cytosol] + L-alanyl-L-aspartate [cytosol] + H+ [cytosol] + phosphate [cytosol]

28. L-alanyl-L-glutamine diffusion extracellular to periplasm (ALAGLNtex)
   L-alanyl-L-glutamine [extracellular space] <-> L-alanyl-L-glutamine [periplasm]

29. L-alanyl-L-glutamine transport via ABC system, periplasmatic (ALAGLNabcpp)
   L-alanyl-L-glutamine [periplasm] + ATP [cytosol] + H2O [cytosol] -> ADP [cytosol] + L-alanyl-L-glutamine [cytosol] + H+ [cytosol] + phosphate [cytosol]

30. L-alanyl-L-glutamate diffusion extracellular to periplasm (ALAGLUtex)
   L-alanyl-L-glutamate [extracellular space] <-> L-alanyl-L-glutamate [periplasm]

31. L-alanyl-L-glutamate transport via ABC system, periplasmatic (ALAGLUabcpp)
   L-alanyl-L-glutamate [periplasm] + ATP [cytosol] + H2O [cytosol] -> ADP [cytosol] + L-alanyl-L-glutamate [cytosol] + H+ [cytosol] + phosphate [cytosol]

32. L-alanylglycine diffusion extracellular to periplasm (ALAGLYtex)
   L-alanylglycine [extracellular space] <-> L-alanylglycine [periplasm]

33. L-alanylglycine transport via ABC system, periplasmatic (ALAGLYabcpp)
   L-alanylglycine [periplasm] + ATP [cytosol] + H2O [cytosol] -> ADP [cytosol] + L-alanylglycine [cytosol] + H+ [cytosol] + phosphate [cytosol]

34. L-alanyl-L-histidine diffusion extracellular to periplasm (ALAHIStex)
   L-alanyl-L-histidine [extracellular space] <-> L-alanyl-L-histidine [periplasm]

35. L-alanyl-L-histidine transport via ABC system, periplasmatic (ALAHISabcpp)
   L-alanyl-L-histidine [periplasm] + ATP [cytosol] + H2O [cytosol] -> ADP [cytosol] + L-alanyl-L-histidine [cytosol] + H+ [cytosol] + phosphate [cytosol]

36. L-alanyl-L-leucine diffusion extracellular to periplasm (ALALEUtex)
   L-alanyl-L-leucine [extracellular space] <-> L-alanyl-L-leucine [periplasm]

37. L-alanyl-L-leucine transport via ABC system, periplasmatic (ALALEUabcpp)
   L-alanyl-L-leucine [periplasm] + ATP [cytosol] + H2O [cytosol] -> ADP [cytosol] + L-alanyl-L-leucine [cytosol] + H+ [cytosol] + phosphate [cytosol]

38. L-alanyl-L-threonine diffusion extracellular to periplasm (ALATHRtex)
   L-alanyl-L-threonine [extracellular space] <-> L-alanyl-L-threonine [periplasm]

39. L-alanyl-L-threonine transport via ABC system, periplasmatic (ALATHRabcpp)
   L-alanyl-L-threonine [periplasm] + ATP [cytosol] + H2O [cytosol] -> ADP [cytosol] + L-alanyl-L-threonine [cytosol] + H+ [cytosol] + phosphate [cytosol]

40. D-alanine diffusion extracellular to periplasm (ALA_Dtex)
   D-alanine [extracellular space] <-> D-alanine [periplasm]

41. D-Alanine Transport via Proton Symport, periplasmatic (DALAt2rpp)
   D-alanine [periplasm] + H+ [periplasm] <-> D-alanine [cytosol] + H+ [cytosol]

42. L-alanine diffusion extracellular to periplasm (ALA_Ltex)
   L-alanine [extracellular space] <-> L-alanine [periplasm]

43. L-Alanine Reversible Transport via Proton Symport, periplasmatic (ALAt2rpp)
   L-alanine [periplasm] + H+ [periplasm] <-> L-alanine [cytosol] + H+ [cytosol]

44. L-arabinose diffusion extracellular to periplasm (ARAB_Ltex)
   L-arabinose [extracellular space] <-> L-arabinose [periplasm]

45. L-arabinose transport via ABC system, periplasmatic (ARBabcpp), EC 3.6.3.17
   L-arabinose [periplasm] + ATP [cytosol] + H2O [cytosol] -> ADP [cytosol] + L-arabinose [cytosol] + H+ [cytosol] + phosphate [cytosol]

46. L-arabinose transport via proton symport, periplasmatic (ARBt2rpp)
   L-arabinose [periplasm] + H+ [periplasm] <-> L-arabinose [cytosol] + H+ [cytosol]

47. Arbutin diffusion extracellular to periplasm (ARBTtex)
   Arbutin [extracellular space] <-> Arbutin [periplasm]

48. arbutin transport via PEP:Pyr PTS, periplasmatic (ARBTptspp)
   Arbutin [periplasm] + Phosphoenolpyruvate [cytosol] -> Arbutin 6-phosphate [cytosol] + Pyruvate [cytosol]

49. L-arginine diffusion extracellular to periplasm (ARG_Ltex)
   L-arginine [extracellular space] <-> L-arginine [periplasm]

50. L-arginine transport via ABC system, periplasmatic (ARGabcpp), EC 3.6.3.21
   L-arginine [periplasm] + ATP [cytosol] + H2O [cytosol] -> ADP [cytosol] + L-arginine [cytosol] + H+ [cytosol] + phosphate [cytosol]

51. Y+Lat2 Utilized Transport, periplasmatic (r1667pp)
   L-arginine [periplasm] + Ornithine [cytosol] <-> L-arginine [cytosol] + Ornithine [periplasm]

52. ornithine transport via ABC system, periplasmatic (ORNabcpp), EC 3.6.3.21
   ATP [cytosol] + H2O [cytosol] + Ornithine [periplasm] -> ADP [cytosol] + H+ [cytosol] + Ornithine [cytosol] + phosphate [cytosol]

53. putrescine/ornithine antiporter, periplasmatic (PTRCORNt7pp)
   Ornithine [cytosol] + Putrescine [periplasm] <-> Ornithine [periplasm] + Putrescine [cytosol]

54. Ornithine diffusion extracellular to periplasm (ORNtex)
   Ornithine [extracellular space] <-> Ornithine [periplasm]

55. arsenite diffusion extracellular to periplasm (ASO3tex)
   arsenite [extracellular space] <-> arsenite [periplasm]

56. arsenite transport via diffusion, periplasmatic (ASO3tpp)
   arsenite [periplasm] <-> arsenite [cytosol]

57. arsenate diffusion extracellular to periplasm (ASO4tex)
   arsenate [extracellular space] <-> arsenate [periplasm]

58. Arsenate transport via permease, periplasmatic (ASO4tpp)
   arsenate [periplasm] <-> arsenate [cytosol]

59. L-aspartate diffusion extracellular to periplasm (ASP_Ltex)
   L-aspartate [extracellular space] <-> L-aspartate [periplasm]

60. L-aspartate transport via ABC system, periplasmatic (ASPabcpp), EC 3.6.3.21
   L-aspartate [periplasm] + ATP [cytosol] + H2O [cytosol] -> ADP [cytosol] + L-aspartate [cytosol] + H+ [cytosol] + phosphate [cytosol]

61. Aspartate transport via proton symport (2 H) irreversible, periplasmatic (ASPt2_2ipp)
   L-aspartate [periplasm] + 2 H+ [periplasm] -> L-aspartate [cytosol] + 2 H+ [cytosol]

62. L-asparate transport via proton symport (3 H), periplasmatic (ASPt2_3pp)
   L-aspartate [periplasm] + 3 H+ [periplasm] -> L-aspartate [cytosol] + 3 H+ [cytosol]

63. L-aspartate transport in via proton symport, periplasmatic (ASPt2pp)
   L-aspartate [periplasm] + H+ [periplasm] -> L-aspartate [cytosol] + H+ [cytosol]

64. butanesulfonate diffusion extracellular to periplasm (BUTSO3tex)
   butanesulfonate [extracellular space] <-> butanesulfonate [periplasm]

65. butanesulfonate transport via ABC system, periplasmatic (BUTSO3abcpp)
   ATP [cytosol] + butanesulfonate [periplasm] + H2O [cytosol] -> ADP [cytosol] + butanesulfonate [cytosol] + H+ [cytosol] + phosphate [cytosol]

66. butyrate diffusion extracellular to periplasm (BUTtex)
   Butyrate [extracellular space] <-> Butyrate [periplasm]

67. Butyrate Transport via Proton Symport, Reversible, periplasmatic (BUTt2rpp)
   Butyrate [periplasm] + H+ [periplasm] <-> Butyrate [cytosol] + H+ [cytosol]

68. Benzamide transport via proton symport, periplasm (BZAMt2rpp)
   Benzamide [periplasm] + H+ [periplasm] <-> Benzamide [cytosol] + H+ [cytosol]

69. beta-glucuronidase reaction product export Benzoate, periplasmatic (BZtepp)
   benzoate [cytosol] -> benzoate [periplasm]

70. benzoate diffusion extracellular to periplasm (BZtex)
   benzoate [extracellular space] <-> benzoate [periplasm]

71. calcium(2+) diffusion extracellular to periplasm (CA2tex), EC 3.6.3.8
   calcium(2+) [extracellular space] <-> calcium(2+) [periplasm]

72. Calcium transport via proton antiport, irreversible, periplasmatic (CAt4ipp)
   calcium(2+) [periplasm] + H+ [cytosol] -> calcium(2+) [cytosol] + H+ [periplasm]

73. Cob(I)alamin diffusion extracellular to periplasm (CBL1tex)
   Cob(I)alamin [extracellular space] <-> Cob(I)alamin [periplasm]

74. Cob(1)alamin transport via ABC system, periplasmatic (CBL1abcpp), EC 3.6.3.33
   ATP [cytosol] + Cob(I)alamin [periplasm] + H2O [cytosol] -> ADP [cytosol] + Cob(I)alamin [cytosol] + H+ [cytosol] + phosphate [cytosol]

75. Cob(II)alamin diffusion extracellular to periplasm (CBL2tex)
   Cob(II)alamin [extracellular space] <-> Cob(II)alamin [periplasm]

76. Cob(II)alamin transport via ABC system, periplasmatic (CBL2abcpp)
   ATP [cytosol] + Cob(II)alamin [periplasm] + H2O [cytosol] -> ADP [cytosol] + Cob(II)alamin [cytosol] + H+ [cytosol] + phosphate [cytosol]

77. cadmium transport out via ABC system, periplasmatic (CD2abc1pp)
   ATP [cytosol] + Cadmium [cytosol] + H2O [cytosol] -> ADP [cytosol] + Cadmium [periplasm] + H+ [cytosol] + phosphate [cytosol]

78. Cadmium diffusion extracellular to periplasm (CD2tex)
   Cadmium [extracellular space] <-> Cadmium [periplasm]

79. cellobiose diffusion extracellular to periplasm (CELLBtex)
   cellobiose [extracellular space] <-> cellobiose [periplasm]

80. cellobiose transport via PEPPyr PTS, periplasmatic (CELBptspp)
   cellobiose [periplasm] + Phosphoenolpyruvate [cytosol] -> 6-Phospho-beta-D-glucosyl-(1,4)-D-glucose [cytosol] + Pyruvate [cytosol]

81. L-cysteinylglycine diffusion extracellular to periplasm (CGLYtex)
   L-cysteinylglycine [extracellular space] <-> L-cysteinylglycine [periplasm]

82. L-cysteinylglycine transport via ABC system, periplasmatic (CGLYabcpp)
   ATP [cytosol] + L-cysteinylglycine [periplasm] + H2O [cytosol] -> ADP [cytosol] + L-cysteinylglycine [cytosol] + H+ [cytosol] + phosphate [cytosol]

83. Choline diffusion extracellular to periplasm (CHOLtex)
   Choline [extracellular space] <-> Choline [periplasm]

84. choline transport via proton symport, reversible, periplasmatic (CHLt2rpp)
   Choline [periplasm] + H+ [periplasm] <-> Choline [cytosol] + H+ [cytosol]

85. Citrate diffusion extracellular to periplasm (CITtex)
   Citrate [extracellular space] <-> Citrate [periplasm]

86. citrate transport in via proton symport, periplasmatic (CITt2pp)
   Citrate [periplasm] + H+ [periplasm] -> Citrate [cytosol] + H+ [cytosol]

87. Citrate transport via succinate antiport, periplasmatic (CITt7pp)
   Citrate [periplasm] + Succinate [cytosol] <-> Citrate [cytosol] + Succinate [periplasm]

88. succinate transport via proton symport (2 H), periplasmatic (SUCCt2_2pp)
   2 H+ [periplasm] + Succinate [periplasm] -> 2 H+ [cytosol] + Succinate [cytosol]

89. Succinate transport via diffusion, periplasmatic (SUCCtpp)
   Succinate [cytosol] <-> Succinate [periplasm]

90. Succintate transport via proton symport (3 H), periplasmatic (SUCCt2_3pp)
   3 H+ [periplasm] + Succinate [periplasm] -> 3 H+ [cytosol] + Succinate [cytosol]

91. Succinate diffusion extracellular to periplasm (SUCCtex)
   Succinate [extracellular space] <-> Succinate [periplasm]

92. Chloride diffusion extracellular to periplasm (CLtex)
   Chloride [extracellular space] <-> Chloride [periplasm]

93. Major Facilitator(MFS) TCDB:2.A.1.14.6, periplasmatic (r2137pp)
   Chloride [periplasm] <-> Chloride [cytosol]

94. carbon dioxide diffusion extracellular to periplasm (CO2tex)
   CO2 [extracellular space] <-> CO2 [periplasm]

95. CO2 Transporter via Diffusion, periplasmatic (CO2tpp)
   CO2 [periplasm] <-> CO2 [cytosol]

96. Co2+ diffusion extracellular to periplasm (COBALT2tex)
   Co2+ [extracellular space] <-> Co2+ [periplasm]

97. cobalt transport in/out via permease (no H+), periplasmatic (COBALTt5pp)
   Co2+ [cytosol] <-> Co2+ [periplasm]

98. L-Carnitine diffusion extracellular to periplasm (CRNtex)
   L-Carnitine [extracellular space] <-> L-Carnitine [periplasm]

99. Carnitine/butyrobetaine antiporter, periplasmatic (CRNt7pp)
   L-Carnitine [periplasm] + gamma-butyrobetaine [cytosol] <-> L-Carnitine [cytosol] + gamma-butyrobetaine [periplasm]

100. gamma-butyrobetaine diffusion extracellular to periplasm (GBBTNtex)
   gamma-butyrobetaine [extracellular space] <-> gamma-butyrobetaine [periplasm]

101. crotonobetaine diffusion extracellular to periplasm (CTBTtex)
   crotonobetaine [extracellular space] <-> crotonobetaine [periplasm]

102. Crotonobetaine transport, periplasmatic (CTBTtpp)
   crotonobetaine [cytosol] -> crotonobetaine [periplasm]

103. Cu2+ diffusion extracellular to periplasm (CU2tex)
   Cu2+ [extracellular space] <-> Cu2+ [periplasm]

104. Copper transport via ABC system, periplasmatic (Cuabcpp)
   ATP [cytosol] + Cu2+ [periplasm] + H2O [cytosol] -> ADP [cytosol] + Cu2+ [cytosol] + H+ [cytosol] + phosphate [cytosol]

105. Copper export via ATPase, periplasmatic (Cut1pp)
   ATP [cytosol] + Cu2+ [cytosol] + H2O [cytosol] -> ADP [cytosol] + Cu2+ [periplasm] + H+ [cytosol] + phosphate [cytosol]

106. Cyanate diffusion extracellular to periplasm (CYNTtex)
   Cyanate [extracellular space] <-> Cyanate [periplasm]

107. Cyanate transport via proton symport, periplasmatic (CYNTt2pp)
   Cyanate [periplasm] + H+ [periplasm] -> Cyanate [cytosol] + H+ [cytosol]

108. Cytidine diffusion extracellular to periplasm (CYTDtex)
   Cytidine [extracellular space] <-> Cytidine [periplasm]

109. Cytidine Transport in via Proton Symport, Reversible, periplasmatic (CYTDt2rpp)
   Cytidine [periplasm] + H+ [periplasm] <-> Cytidine [cytosol] + H+ [cytosol]

110. 2-deoxyadenosine diffusion extracellular to periplasm (DAD_2tex)
   2-deoxyadenosine [extracellular space] <-> 2-deoxyadenosine [periplasm]

111. deoxyadenosine transport in via proton symport reversible, periplasmatic (DADNt2rpp)
   2-deoxyadenosine [periplasm] + H+ [periplasm] <-> 2-deoxyadenosine [cytosol] + H+ [cytosol]

112. Deoxycytidine diffusion extracellular to periplasm (DCYTtex)
   Deoxycytidine [extracellular space] <-> Deoxycytidine [periplasm]

113. deoxycytidine transport in via proton symport reversible, periplasmatic (DCYTt2rpp)
   Deoxycytidine [periplasm] + H+ [periplasm] <-> Deoxycytidine [cytosol] + H+ [cytosol]

114. Deoxyguanosine diffusion extracellular to periplasm (DGSNtex)
   Deoxyguanosine [extracellular space] <-> Deoxyguanosine [periplasm]

115. deoxyguanosine transport in via proton symport, periplasmatic (DGSNt2pp)
   Deoxyguanosine [periplasm] + H+ [periplasm] -> Deoxyguanosine [cytosol] + H+ [cytosol]

116. Deoxyinosine diffusion extracellular to periplasm (DINtex)
   Deoxyinosine [extracellular space] <-> Deoxyinosine [periplasm]

117. deoxyinosine transport in via proton symport, periplasmatic (DINSt2pp)
   Deoxyinosine [periplasm] + H+ [periplasm] -> Deoxyinosine [cytosol] + H+ [cytosol]

118. 2-deoxy-D-ribose diffusion extracellular to periplasm (DRIBtex)
   2-deoxy-D-ribose [extracellular space] <-> 2-deoxy-D-ribose [periplasm]

119. Deoxyribose transport via ABC system, periplasmatic (DRIBabcpp)
   ATP [cytosol] + 2-deoxy-D-ribose [periplasm] + H2O [cytosol] -> ADP [cytosol] + 2-deoxy-D-ribose [cytosol] + H+ [cytosol] + phosphate [cytosol]

120. Deoxyuridine diffusion extracellular to periplasm (DURItex)
   Deoxyuridine [extracellular space] <-> Deoxyuridine [periplasm]

121. deoxyuridine transport in via proton symport, periplasmatic (DURIt2pp)
   Deoxyuridine [periplasm] + H+ [periplasm] -> Deoxyuridine [cytosol] + H+ [cytosol]

122. etha[c] diffusion extracellular to periplasm (ETHAtex)
   Ethanolamine [extracellular space] <-> Ethanolamine [periplasm]

123. Ethanolamine transport in via proton symport, periplasmatic (ETHAt2pp)
   Ethanolamine [periplasm] + H+ [periplasm] -> Ethanolamine [cytosol] + H+ [cytosol]

124. ethanesulfonate diffusion extracellular to periplasm (ETHSO3tex)
   ethanesulfonate [extracellular space] <-> ethanesulfonate [periplasm]

125. ethanesulfonate transport via ABC system, periplasmatic (ETHSO3abcpp)
   ATP [cytosol] + ethanesulfonate [periplasm] + H2O [cytosol] -> ADP [cytosol] + ethanesulfonate [cytosol] + H+ [cytosol] + phosphate [cytosol]

126. ethanol diffusion extracellular to periplasm (ETOHtex)
   Ethanol [extracellular space] <-> Ethanol [periplasm]

127. ethanol reversible transport via proton symport, periplasmatic (ETOHt2rpp)
   Ethanol [periplasm] + H+ [periplasm] <-> Ethanol [cytosol] + H+ [cytosol]

128. Fe2+ diffusion extracellular to periplasm (FE2tex)
   Fe2+ [extracellular space] <-> Fe2+ [periplasm]

129. iron (II) transport via ABC system, periplasmatic (FE2abcpp)
   ATP [cytosol] + Fe2+ [periplasm] + H2O [cytosol] -> ADP [cytosol] + Fe2+ [cytosol] + H+ [cytosol] + phosphate [cytosol]

130. Fe3+ diffusion extracellular to periplasm (FE3tex)
   Fe3+ [extracellular space] <-> Fe3+ [periplasm]

131. iron (III) transport via ABC system, periplasmatic (FE3abcpp), EC 3.6.3.30
   ATP [cytosol] + Fe3+ [periplasm] + H2O [cytosol] -> ADP [cytosol] + Fe3+ [cytosol] + H+ [cytosol] + phosphate [cytosol]

132. iron III transport, periplasmatic (FE3t4pp)
   Fe3+ [periplasm] -> Fe3+ [cytosol]

133. Ferrichrome diffusion extracellular to periplasm (FECRMtex)
   Ferrichrome [extracellular space] <-> Ferrichrome [periplasm]

134. Ferrichrome transport via ABC module, periplasmatic (FECRMabcpp), EC 3.6.3.34
   ATP [cytosol] + Ferrichrome [periplasm] + H2O [cytosol] -> ADP [cytosol] + Ferrichrome [cytosol] + H+ [cytosol] + phosphate [cytosol]

135. Formate diffusion extracellular to periplasm (FORtex)
   Formate [extracellular space] <-> Formate [periplasm]

136. formate transport in via proton symport, periplasmatic (FORt2rpp)
   Formate [periplasm] + H+ [periplasm] <-> Formate [cytosol] + H+ [cytosol]

137. D-Fructose diffusion extracellular to periplasm (FRUtex)
   D-Fructose [extracellular space] <-> D-Fructose [periplasm]

138. D-fructose transport via PEP:Pyr PTS, periplasmatic (FRUptspp)
   D-Fructose [periplasm] + Phosphoenolpyruvate [cytosol] -> D-Fructose 1-phosphate [cytosol] + Pyruvate [cytosol]

139. L-Fucose 1-phosphate diffusion extracellular to periplasm (FUC1P_Ltex)
   L-Fucose 1-phosphate [extracellular space] <-> L-Fucose 1-phosphate [periplasm]

140. Fucose 1-phosphate transport via phosphate antiport, periplasmatic (F1PPtpp)
   L-Fucose 1-phosphate [periplasm] + 2 phosphate [cytosol] <-> L-Fucose 1-phosphate [cytosol] + 2 phosphate [periplasm]

141. L-fucose diffusion extracellular to periplasm (FUC_Ltex)
   L-fucose [extracellular space] <-> L-fucose [periplasm]

142. L-fucose transport via proton symport (2 per proton), periplasmatic (FUCt2_1pp)
   2 L-fucose [periplasm] + H+ [periplasm] <-> 2 L-fucose [cytosol] + H+ [cytosol]

143. Fumarate diffusion extracellular to periplasm (FUMtex)
   Fumarate [extracellular space] <-> Fumarate [periplasm]

144. Fumarate transport via proton symport (2 H), periplasmatic (FUMt2_2pp)
   Fumarate [periplasm] + 2 H+ [periplasm] -> Fumarate [cytosol] + 2 H+ [cytosol]

145. fumarate reversible transport via symport, periplasmatic (FUMt2rpp)
   Fumarate [periplasm] + H+ [periplasm] <-> Fumarate [cytosol] + H+ [cytosol]

146. D-Glucose 6-phosphate diffusion extracellular to periplasm (G6Ptex)
   D-Glucose 6-phosphate [extracellular space] <-> D-Glucose 6-phosphate [periplasm]

147. Glucose-6-phosphate transport via phosphate antiport, periplasmatic (G6Pt6_2pp)
   D-Glucose 6-phosphate [periplasm] + 2 phosphate [cytosol] -> D-Glucose 6-phosphate [cytosol] + 2 phosphate [periplasm]

148. D-Galactonate diffusion extracellular to periplasm (GALCTN_Dtex)
   D-Galactonate [extracellular space] <-> D-Galactonate [periplasm]

149. D-galactonate transport via proton symport, reversible, periplasmatic (GALCTNt2rpp)
   D-Galactonate [periplasm] + H+ [periplasm] <-> D-Galactonate [cytosol] + H+ [cytosol]

150. D-Galactarate diffusion extracellular to periplasm (GALCT_Dtex)
   D-Galactarate [extracellular space] <-> D-Galactarate [periplasm]

151. galactarate transport in via proton symport, periplasmatic (GALACtpp)
   D-Galactarate [periplasm] + H+ [periplasm] <-> D-Galactarate [cytosol] + H+ [cytosol]

152. galactitol diffusion extracellular to periplasm (GALTtex)
   galactitol [extracellular space] <-> galactitol [periplasm]

153. Galactitol transport via PEP:Pyr PTS, periplasmatic (GALTptspp)
   galactitol [periplasm] + Phosphoenolpyruvate [cytosol] -> Galactitol 1-phosphate [cytosol] + Pyruvate [cytosol]

154. galacturonate transport in via proton symport, periplasmatic (GALURt2rpp)
   D-Galacturonate [cytosol] + H+ [cytosol] <-> D-Galacturonate [periplasm] + H+ [periplasm]

155. D-Galacturonate diffusion extracellular to periplasm (GALURtex)
   D-Galacturonate [extracellular space] <-> D-Galacturonate [periplasm]

156. D-Galactose diffusion extracellular to periplasm (GALtex)
   D-Galactose [extracellular space] <-> D-Galactose [periplasm]

157. D-galactose transport via ABC system, periplasmatic (GALabcpp), EC 3.6.3.17
   ATP [cytosol] + D-Galactose [periplasm] + H2O [cytosol] -> ADP [cytosol] + D-Galactose [cytosol] + H+ [cytosol] + phosphate [cytosol]

158. D-Galactose Transport via Proton Symport, periplasmatic (GALt2_2pp)
   D-Galactose [periplasm] + 2 H+ [periplasm] <-> D-Galactose [cytosol] + 2 H+ [cytosol]

159. D-Glucosamine diffusion extracellular to periplasm (GAMtex)
   D-Glucosamine [extracellular space] <-> D-Glucosamine [periplasm]

160. D-glucosamine transport via PEP:Pyr PTS, periplasmatic (GAMptspp)
   D-Glucosamine [periplasm] + Phosphoenolpyruvate [cytosol] -> D-Glucosamine 6-phosphate [cytosol] + Pyruvate [cytosol]

161. glucosamine transport (proton symport), periplasmatic (GAMt2rpp)
   D-Glucosamine [periplasm] + H+ [periplasm] <-> D-Glucosamine [cytosol] + H+ [cytosol]

162. gamma-butyrobetaine transport, periplasmatic (GBBTNtpp)
   gamma-butyrobetaine [cytosol] -> gamma-butyrobetaine [periplasm]

163. glycolaldehyde diffusion extracellular to periplasm (GCALDtex)
   glycolaldehyde [extracellular space] <-> glycolaldehyde [periplasm]

164. Glycoaldehydye reversible transport, periplasmatic (GCALDtpp)
   glycolaldehyde [periplasm] <-> glycolaldehyde [cytosol]

165. D-gluconate diffusion extracellular to periplasm (GLCNtex)
   D-gluconate [extracellular space] <-> D-gluconate [periplasm]

166. D-gluconate transport via proton symport, reversible, periplasmatic (GLCNt2rpp)
   D-gluconate [periplasm] + H+ [periplasm] <-> D-gluconate [cytosol] + H+ [cytosol]

167. D-glucarate(2-) diffusion extracellular to periplasm (GLCRtex)
   D-glucarate(2-) [extracellular space] <-> D-glucarate(2-) [periplasm]

168. glucarate transport in via proton symport, periplasmatic (GLCRt2pp)
   D-glucarate(2-) [periplasm] + H+ [periplasm] <-> D-glucarate(2-) [cytosol] + H+ [cytosol]

169. D-glucuronate diffusion extracellular to periplasm (GLCURtex)
   D-glucuronate [extracellular space] <-> D-glucuronate [periplasm]

170. glucuronate transport in via proton symport, periplasmatic (GLCURt2rpp)
   D-glucuronate [periplasm] + H+ [periplasm] <-> D-glucuronate [cytosol] + H+ [cytosol]

171. D-glucose diffusion extracellular to periplasm (GLC_Dtex)
   D-glucose [extracellular space] <-> D-glucose [periplasm]

172. D-glucose transport via ABC system, periplasmatic (GLCabcpp), EC 3.6.3.17
   ATP [cytosol] + D-glucose [periplasm] + H2O [cytosol] -> ADP [cytosol] + D-glucose [cytosol] + H+ [cytosol] + phosphate [cytosol]

173. D-glucose transport via PEP:Pyr PTS, periplasmatic (GLCptspp)
   D-glucose [periplasm] + Phosphoenolpyruvate [cytosol] -> D-Glucose 6-phosphate [cytosol] + Pyruvate [cytosol]

174. D-glucose transport in via proton symport, periplasmatic (GLCt2pp)
   D-glucose [periplasm] + H+ [periplasm] -> D-glucose [cytosol] + H+ [cytosol]

175. L-glutamine diffusion extracellular to periplasm (GLN_Ltex)
   L-glutamine [extracellular space] <-> L-glutamine [periplasm]

176. L-glutamine transport via ABC system, periplasmatic (GLNabcpp), EC 3.6.3.21
   ATP [cytosol] + L-glutamine [periplasm] + H2O [cytosol] -> ADP [cytosol] + L-glutamine [cytosol] + H+ [cytosol] + phosphate [cytosol]

177. L-glutamate diffusion extracellular to periplasm (GLU_Ltex)
   L-glutamate [extracellular space] <-> L-glutamate [periplasm]

178. L-glutamate transport via ABC system, periplasmatic (GLUabcpp), EC 3.6.3.21
   ATP [cytosol] + L-glutamate [periplasm] + H2O [cytosol] -> ADP [cytosol] + L-glutamate [cytosol] + H+ [cytosol] + phosphate [cytosol]

179. L-glutamate transport via proton symport, reversible, periplasmatic (GLUt2rpp)
   L-glutamate [periplasm] + H+ [periplasm] <-> L-glutamate [cytosol] + H+ [cytosol]

180. Major Facilitator (Mfs) Tcdb:2.A.18.6.3, periplasmatic (r1144pp)
   L-glutamate [periplasm] + Sodium [periplasm] -> L-glutamate [cytosol] + Sodium [cytosol]

181. Glycyl-L-asparagine diffusion extracellular to periplasm (GLYASNtex)
   Glycyl-L-asparagine [extracellular space] <-> Glycyl-L-asparagine [periplasm]

182. Glycyl-L-asparagine transport via ABC system, periplasmatic (GLYASNabcpp)
   ATP [cytosol] + Glycyl-L-asparagine [periplasm] + H2O [cytosol] -> ADP [cytosol] + Glycyl-L-asparagine [cytosol] + H+ [cytosol] + phosphate [cytosol]

183. Glycyl-L-aspartate diffusion extracellular to periplasm (GLYASPtex)
   Glycyl-L-aspartate [extracellular space] <-> Glycyl-L-aspartate [periplasm]

184. Glycyl-L-aspartate transport via ABC system, periplasmatic (GLYASPabcpp)
   ATP [cytosol] + Glycyl-L-aspartate [periplasm] + H2O [cytosol] -> ADP [cytosol] + Glycyl-L-aspartate [cytosol] + H+ [cytosol] + phosphate [cytosol]

185. glycine betaine diffusion extracellular to periplasm (GLYBtex)
   glycine betaine [extracellular space] <-> glycine betaine [periplasm]

186. Glycine betaine transport via ABC system, periplasmatic (GLYBabcpp)
   ATP [cytosol] + glycine betaine [periplasm] + H2O [cytosol] -> ADP [cytosol] + glycine betaine [cytosol] + H+ [cytosol] + phosphate [cytosol]

187. Glycerol 3-phosphate diffusion extracellular to periplasm (GLYC3Ptex)
   Glycerol 3-phosphate [extracellular space] <-> Glycerol 3-phosphate [periplasm]

188. sn-Glycerol 3-phosphate transport via ABC system, periplasmatic (GLYC3Pabcpp), EC 3.6.3.20
   ATP [cytosol] + Glycerol 3-phosphate [periplasm] + H2O [cytosol] -> ADP [cytosol] + Glycerol 3-phosphate [cytosol] + H+ [cytosol] + phosphate [cytosol]

189. glycerol-3-phosphate transport in via proton symport irreversible, periplasmatic (GLYC3Ptipp)
   Glycerol 3-phosphate [periplasm] + H+ [periplasm] -> Glycerol 3-phosphate [cytosol] + H+ [cytosol]

190. Gly-Cys diffusion extracellular to periplasm (GLYCYStex)
   Gly-Cys [extracellular space] <-> Gly-Cys [periplasm]

191. Gly-Cys ABC transporter, periplasmatic (GLYCYSabcpp)
   ATP [cytosol] + Gly-Cys [periplasm] + H2O [cytosol] -> ADP [cytosol] + Gly-Cys [cytosol] + H+ [cytosol] + phosphate [cytosol]

192. Glycerol diffusion extracellular to periplasm (GLYCtex)
   Glycerol [extracellular space] <-> Glycerol [periplasm]

193. Glycerol Transport via Channel, periplasmatic (GLYCtpp)
   Glycerol [cytosol] <-> Glycerol [periplasm]

194. Glycyl-L-glutamine diffusion extracellular to periplasm (GLYGLNtex)
   Glycyl-L-glutamine [extracellular space] <-> Glycyl-L-glutamine [periplasm]